Gut microbiome atlas model msp_0470: beta-Alanine metabolism
Organism: unclassified Prevotellaceae (metagenomic species pangenome msp_0470)
6 reactions.
The model file names no subsystems; reactions are grouped by the subsystem or pathway that their identifiers have in BiGG, VMH, KEGG or MetaCyc, so a group may be only a fragment of its pathway.

- L-Aspartate + H+ => CO2 + beta-Alanine in the cytosol. L-Aspartate 1-carboxy-lyase (EC 4.1.1.11, 4.1.1.15), no gene assigned.
- ATP + L-Lysine + beta-Alanine => PPi + AMP + beta-Alanyl-L-lysine in the cytosol. L-Lysine:beta-alanine ligase (AMP-forming) (EC 6.3.2.11), no gene assigned.
- ATP + L-Arginine + beta-Alanine => PPi + AMP + beta-Alanyl-L-arginine in the cytosol. L-Arginine:beta-alanine ligase (AMP-forming) (EC 6.3.2.11), no gene assigned.
- ATP + beta-Alanine + Pantoate => PPi + AMP + PAN in the cytosol. (R)-Pantoate:beta-alanine ligase (AMP-forming) (EC 6.3.2.1), no gene assigned.
- H2O + NAD + 3-Aminopropanal => NADH + 2 H+ + beta-Alanine in the cytosol. beta-Aminopropion aldehyde:NAD+ oxidoreductase (EC 1.2.1.3), no gene assigned.
- Acrylyl-CoA + FADH2 => FAD + Propionyl-CoA in the cytosol. Propanoyl-CoA:(acceptor) 2,3-oxidoreductase (EC 1.3.99.3), no gene assigned.